Organism: Citricoccus muralis. Proteins placed by automatic annotation (unreviewed entries).

Other members. Genes: C8E99_1588 (A0A3D9LD17)

Pathway: dTDP-L-rhamnose biosynthesis (carbohydrate biosynthesis) in Citricoccus muralis.
